Path2Models BMID000000141787: Reactions with no subsystem (part 5 of 5)
Organism: Psychrobacter sp. (strain PRwf-1)
667 reactions and 377 genes.

538. citrate oxaloacetate-lyase (forming acetate from the pro-S carboxymethyl group of citrate), EC 4.1.3.6
   citrate <-> acetate + oxaloacetate  (intracellular)
   Genes: PsycPRwf_0511 or PsycPRwf_0260

539. O3-Acetyl-L-serine acetate-lyase (adding hydrogen sulfide), EC 2.5.1.47
   2 H(+) + acetate + L-selenocysteine zwitterion <-> H(+) + O-acetyl-L-serine zwitterion + hydrogen selenide  (intracellular)
   Genes: MetaCyc_GHZF_395_MONOMER

540. MNXR21031_i
   (5-hydroxyindol-3-yl)acetaldehyde + L-cysteine zwitterion <-> 5-hydroxyindole thiazolidine carboxylate + H2O  (intracellular)

541. MNXR23192_i
   H(+) + HSO(3)(-) <-> HSO(3)(-)  (intracellular)

542. 2'-Deoxyribonucleoside diphosphate:oxidized-thioredoxin 2'-oxidoreductase, EC 1.17.4.1
   thioredoxin + ribonucleoside diphosphate <-> thioredoxin disulfide + H2O + 2'-deoxyribonucleoside diphosphate  (intracellular)
   Genes: MetaCyc_GHZF_1606_MONOMER or MetaCyc_GHZF_1607_MONOMER

543. MNXR61807_i, EC 3.4.24.-, 3.4.24.55, 3.4.24.76, 3.4.24.77
   H2O + protein polypeptide chain <-> a peptide  (intracellular)
   Genes: MetaCyc_GHZF_1010_MONOMER

544. MNXR61783_i, EC 3.4.21.83, 3.4.24.16, 3.4.24.70
   oligopeptide <-> a peptide  (intracellular)
   Genes: MetaCyc_GHZF_1010_MONOMER or MetaCyc_GHZF_2295_MONOMER

545. MNXR61806_i, EC 3.4.24.32, 3.5.1.28
   H2O + peptidoglycan <-> N-acetylmuramate + a peptide  (intracellular)
   Genes: MetaCyc_GHZF_559_MONOMER

546. L-Leucyl-tRNA:protein leucyltransferase, EC 2.3.2.6
   Leu-tRNA(Leu) + protein polypeptide chain <-> L-leucyl-protein + polynucleotide  (intracellular)
   Genes: MetaCyc_GHZF_629_MONOMER

547. MNXR61873_i, EC 3.1.1.29
   H2O + N-substituted aminoacyl-tRNA <-> an N-substituted amino acid + polynucleotide  (intracellular)
   Genes: MetaCyc_GHZF_2157_MONOMER

548. MNXR63853_i
   polynucleotide <-> tRNA containing 5,6-dihydrouridine  (intracellular)
   Genes: MetaCyc_GHZF_1767_MONOMER

549. MNXR61880_i, EC 2.3.2.8
   protein polypeptide chain + Arg-tRNA(Arg) <-> tRNA(Arg) + a [protein]-L-arginine  (intracellular)
   Genes: MetaCyc_GHZF_628_MONOMER

550. ATP:protein phosphotransferase, EC 2.7.1.13, 2.7.11.1, 2.7.11.10, 2.7.11.11, 2.7.11.12, 2.7.11.13, 2.7.11.17, 2.7.11.21, 2.7.11.22, 2.7.11.24, 2.7.11.25, 2.7.11.30, 2.7.11.8, 2.7.11.9, 2.7.12.1, 2.7.12.2
   ATP + protein polypeptide chain <-> a phosphoprotein + ADP  (intracellular)
   Genes: MetaCyc_GHZF_1575_MONOMER or MetaCyc_GHZF_1841_MONOMER

551. MNXR24116_i
   H(+) + S-adenosyl-L-homocysteine + a [protein]-N5-methyl-L-glutamine <-> S-adenosyl-L-methionine + a [protein]-L-glutamine  (intracellular)
   Genes: MetaCyc_GHZF_1805_MONOMER

552. MNXR57388_i, EC 2.1.1.173
   H(+) + N2-methylguanine2445 in 23S rRNA + S-adenosyl-L-homocysteine <-> guanine2445 in 23S rRNA + S-adenosyl-L-methionine  (intracellular)
   Genes: MetaCyc_GHZF_1804_MONOMER

553. Octane,reduced-rubredoxin:oxygen 1-oxidoreductase, EC 1.14.15.3
   H2O + octan-1-ol + an oxidized rubredoxin <-> dioxygen + octane + a reduced rubredoxin  (intracellular)
   Genes: MetaCyc_GHZF_2101_MONOMER

554. RXN-13805
   hexadecanedioyl-CoA: C37H60N7O19P3S + sn-glycerol 3-phosphate(2-) <-> CoA + 1-C16:0-DCA-2-LPA: C19H35O9P  (intracellular)
   Genes: MetaCyc_GHZF_169_MONOMER

555. MNXR63856_i
   sn-glycerol 1-phosphate(2-) + a diacylglycerol prolipoprotein <-> a prolipoprotein + sn-glycerol 3-phosphate(2-)  (intracellular)
   Genes: MetaCyc_GHZF_720_MONOMER or MetaCyc_GHZF_2401_MONOMER

556. MNXR61799_i, EC 3.4.23.36
   a prolipoprotein + H2O <-> a cleaved lipoprotein signal peptide + lipoprotein  (intracellular)
   Genes: MetaCyc_GHZF_1932_MONOMER

557. MNXR61487_i, EC 2.1.1.63
   a DNA containing 6-O-methylguanine + peptidyl-cysteine <-> DNA (without 6-O-methylguanine) + a protein-S-methyl-L-cysteine  (intracellular)
   Genes: MetaCyc_GHZF_846_MONOMER or MetaCyc_GHZF_1022_MONOMER or MetaCyc_GHZF_2004_MONOMER

558. MNXR20332_i, EC 5.3.3.8
   a cis-3-enoyl-CoA <-> a trans-2-enoyl-CoA  (intracellular)
   Genes: MetaCyc_GHZF_2148_MONOMER

559. MNXR22911_i, EC 4.2.1.119
   H2O + a trans-2-enoyl-CoA <-> a (3R)-3-hydroxyacyl-CoA  (intracellular)
   Genes: MetaCyc_GHZF_303_MONOMER or MetaCyc_GHZF_921_MONOMER or MetaCyc_GHZF_1102_MONOMER or MetaCyc_GHZF_2114_MONOMER

560. MNXR22956_i, EC 4.2.1.17
   a cis-2-enoyl-CoA + H2O <-> a (3R)-3-hydroxyacyl-CoA  (intracellular)
   Genes: MetaCyc_GHZF_303_MONOMER or MetaCyc_GHZF_921_MONOMER or MetaCyc_GHZF_1102_MONOMER or MetaCyc_GHZF_2114_MONOMER or MetaCyc_GHZF_8_MONOMER or MetaCyc_GHZF_304_MONOMER or MetaCyc_GHZF_397_MONOMER

561. MNXR62026_i, EC 2.1.2.9
   (6S)-5,6,7,8-tetrahydrofolate + N-formylmethionyl-tRNA(fMet) <-> 10-formyltetrahydrofolate(2-) + L-methionyl-tRNA(fMet)  (intracellular)
   Genes: MetaCyc_GHZF_2454_MONOMER

562. Formyl-L-methionyl peptide amidohydrolase, EC 3.5.1.88
   H2O + formyl-L-methionyl peptide <-> H(+) + formate + methionyl peptide  (intracellular)
   Genes: MetaCyc_GHZF_42_MONOMER

563. glycinamide ribonucleotide transformylase, EC 2.1.2.-
   H(+) + N(2)-formyl-N(1)-(5-phospho-D-ribosyl)glycinamide(2-) + ADP + phosphate <-> ATP + formate + N(1)-(5-phospho-D-ribosyl)glycinamide(1-)  (intracellular)
   Genes: MetaCyc_GHZF_1463_MONOMER

564. MNXR49244_i, EC 1.1.5.-
   pyruvate + an electron-transfer-related quinol <-> an electron-transfer-related quinone + (R)-lactate  (intracellular)
   Genes: MetaCyc_GHZF_1100_MONOMER

565. MNXR22557_i
   pyruvate + hydroxylamine <-> H2O + pyruvate oxime  (intracellular)

566. citrate hydroxymutase, EC 4.2.1.3
   isocitrate(3-) <-> citrate  (intracellular)
   Genes: PsycPRwf_0064 or PsycPRwf_0901 or PsycPRwf_1199

567. 3-isopropylmalate dehydratase, EC 4.2.1.33
   (2S)-2-isopropylmalate(2-) <-> (2R,3S)-3-isopropylmalate(2-)  (intracellular)
   Genes: PsycPRwf_1936 or PsycPRwf_1935 or MetaCyc_GHZF_1975_MONOMER or MetaCyc_GHZF_1976_MONOMER

568. MNXR24324_i, EC 3.1.13.1
   AMP + RNase II substrate with no poly-A tail <-> RNase II poly-A substrate mRNA  (intracellular)
   Genes: MetaCyc_GHZF_434_MONOMER or MetaCyc_GHZF_489_MONOMER or MetaCyc_GHZF_1692_MONOMER or MetaCyc_GHZF_2292_MONOMER

569. MNXR37313_i
   beta-D-glucose 1-phosphate(2-) <-> alpha-D-glucose 1-phosphate(2-)  (intracellular)

570. MNXR19561_i, EC 2.7.10.1, 2.7.10.2
   H(+) + ADP + a protein-L-tyrosine phosphate <-> ATP + a [protein]-L-tyrosine  (intracellular)
   Genes: MetaCyc_GHZF_256_MONOMER

571. MNXR20666_i, EC 3.1.3.48
   H2O + a protein-L-tyrosine phosphate <-> a [protein]-L-tyrosine + phosphate  (intracellular)
   Genes: MetaCyc_GHZF_257_MONOMER or MetaCyc_GHZF_794_MONOMER or MetaCyc_GHZF_1160_MONOMER

572. MNXR20373_i, EC 2.7.1.6
   H(+) + alpha-D-galactose 1-phosphate(2-) + ADP <-> ATP + alpha-D-galactose  (intracellular)

573. MNXR8754_i, EC 5.1.3.3, 5.1.3.-
   beta-D-galactose <-> alpha-D-galactose  (intracellular)
   Genes: MetaCyc_GHZF_292_MONOMER

574. MNXR20792_i
   (S)-4,5-dihydroxypentane-2,3-dione <-> (2S,4S)-2-methyl-2,4-dihydroxydihydrofuran-3-one  (intracellular)

575. MNXR20794_i
   H2O + (2S,4S)-2-methyl-2,4-dihydroxydihydrofuran-3-one <-> (2S,4S)-2-methyl-2,3,3,4-tetrahydroxytetrahydrofuran  (intracellular)

576. MNXR22022_i, EC 3.1.1.1
   H2O + benzyl-6-hydroxy-2-cyclohexene-on-oyl <-> H(+) + benzyl alcohol + 6-hydroxy-2-cyclohexen-one-carboxylate  (intracellular)
   Genes: MetaCyc_GHZF_985_MONOMER

577. MNXR22021_i, EC 3.1.1.1
   H2O + salicyl-6-hydroxy-2-cyclohexene-on-oyl <-> H(+) + salicyl alcohol + 6-hydroxy-2-cyclohexen-one-carboxylate  (intracellular)
   Genes: MetaCyc_GHZF_985_MONOMER

578. MNXR62124_i
   (S)-4,5-dihydroxypentane-2,3-dione <-> (2R,4S)-2-methyl-2,4-dihydroxydihydrofuran-3-one  (intracellular)

579. MNXR62125_i
   H2O + (2R,4S)-2-methyl-2,4-dihydroxydihydrofuran-3-one <-> (2R,4S)-2-methyltetrahydrofuran-2,3,3,4-tetrol  (intracellular)

580. MNXR22237_i, EC 3.1.1.1
   H2O + an all-trans-retinyl ester <-> oleate + all-trans-retinol  (intracellular)
   Genes: MetaCyc_GHZF_985_MONOMER

581. MNXR62631_i, EC 3.1.1.3
   H2O + a dietary all-trans-retinyl ester <-> oleate + all-trans-retinol  (intracellular)
   Genes: MetaCyc_GHZF_1992_MONOMER

582. MNXR63002_i
   2-Hydroxy-2,4-pentadienoate <-> (3Z)-2-oxopent-3-enoate  (intracellular)

583. MNXR56429_i, EC 3.1.3.3
   H(+) + serine zwitterion + phosphate <-> H(+) + O-phosphonatooxyserine(2-) + H2O  (intracellular)
   Genes: MetaCyc_GHZF_2239_MONOMER

584. MNXR1986_i, EC 3.1.2.2, 3.1.2.20
   H2O + myristoyl-CoA(4-) <-> H(+) + CoA + myristate  (intracellular)
   Genes: MetaCyc_GHZF_170_MONOMER

585. MNXR1984_i, EC 3.1.2.2, 3.1.2.20
   H2O + decanoyl-CoA <-> H(+) + caprate + CoA  (intracellular)

586. MNXR1985_i, EC 2.3.1.16, 3.1.2.2, 3.1.2.20
   H2O + lauroyl-CoA(4-) <-> H(+) + CoA + laurate  (intracellular)

587. MNXR24138_i, EC 4.2.99.18
   a DNA containing a apyrimidinic site <-> a damaged DNA pyrimidine  (intracellular)
   Genes: MetaCyc_GHZF_899_MONOMER

588. MNXR61653_i, EC 3.1.26.11
   H2O + a tRNA precursor <-> mature tRNA + a single-stranded oligoribonucleotide  (intracellular)
   Genes: MetaCyc_GHZF_1843_MONOMER

589. MNXR20028_i, EC 4.2.99.18
   a 3'-terminal unsaturated sugar + a 5'-phosphopolynucleotide <-> a DNA containing abasic site  (intracellular)
   Genes: MetaCyc_GHZF_899_MONOMER

590. RXN-14026
   CMP + H2O <-> cytidine + phosphate  (intracellular)

591. MNXR63873_i, EC 2.7.7.-
   single-stranded DNA <-> a short RNA Segment  (intracellular)
   Genes: MetaCyc_GHZF_1603_MONOMER

592. MNXR37391_i, EC 2.7.8.13
   ditrans,octacis-undecaprenyl phosphate + UDP-N-acetylmuramoyl-L-alanyl-γ-D-glutamyl-L-lysyl-D-alanine <-> N-acetylmuramoyl-L-alanyl-γ-D-glutamyl-L-lysyl- D-alanyl-diphosphoundecaprenol + UMP(2-)  (intracellular)
   Genes: MetaCyc_GHZF_140_MONOMER

593. MNXR62354_i, EC 2.4.1.227
   H(+) + N-acetylmuramoyl-L-alanyl-D-glutamyl-L-lysyl-D-alanine-diphosphoundecaprenyl-N-acetylglucosamine + UDP <-> N-acetylmuramoyl-L-alanyl-γ-D-glutamyl-L-lysyl- D-alanyl-diphosphoundecaprenol + UDP-N-acetyl-alpha-D-glucosamine(2-)  (intracellular)
   Genes: MetaCyc_GHZF_534_MONOMER

594. MNXR62270_i, EC 2.4.1.227
   H(+) + N-acetylglucosamine--N-acetylmuramyl-(pentapeptide) pyrophosphoryl-decaprenol + UDP <-> N-acetylmuramoyl-pentapeptide-diphospho-decaprenol + UDP-N-acetyl-alpha-D-glucosamine(2-)  (intracellular)
   Genes: MetaCyc_GHZF_534_MONOMER

595. MNXR62269_i, EC 2.7.8.-
   UDP-N-acetylmuramoyl-L-alanyl-D-glutamyl-6-carboxy-L-lysyl-D-alanyl-D-alanine + trans,octacis-decaprenyl phosphate <-> N-acetylmuramoyl-pentapeptide-diphospho-decaprenol + UMP(2-)  (intracellular)
   Genes: MetaCyc_GHZF_140_MONOMER

596. RXN-14025
   UMP(2-) + H2O <-> uridine + phosphate  (intracellular)

597. MNXR36198_i, EC 2.7.8.13
   UDP-N-acetylmuramoyl-L-alanyl-gamma-D-glutamyl-L-lysyl-D-alanyl-D-alanine(3-) + ditrans,octacis-undecaprenyl phosphate <-> undecaprenyldiphosphonato-N-acetylmuramoyl-L-alanyl-D-gamma-glutamyl-L-lysyl-D-alanyl-D-alanine + UMP(2-)  (intracellular)
   Genes: MetaCyc_GHZF_140_MONOMER

598. MNXR20822_i, EC 2.3.1.-
   a (R)-3-hydroxycerotoyl-[acp] <-> a trans-hexacos-2-enoyl-[acp] + H2O  (intracellular)

599. MNXR24195_i, EC 1.-.-.-
   2 H(+) + N-ethylmaleimide <-> N-ethylsuccinimide  (intracellular)
   Genes: MetaCyc_GHZF_348_MONOMER

600. MNXR62348_i, EC 3.4.16.4
   a peptidoglycan dimer (meso-diaminopimelate containing) + 2 H2O <-> a peptidoglycan with D,D cross-links (meso-diaminopimelate containing) + 2 D-alanine zwitterion + Undecaprenyl diphosphate  (intracellular)
   Genes: MetaCyc_GHZF_1791_MONOMER

601. MNXR19855_i, EC 3.4.17.13
   D-alanine zwitterion + N-Acetyl-D-glucosaminyl-N-acetylmuramoyl-L-Ala-D-glutamyl-6-carboxy-L-lysine <-> N-Acetyl-D-glucosaminyl-N-acetylmuramoyl-L-Ala-D-glutamyl-6-carboxy-L-lysyl-D-alanine + H2O  (intracellular)
   Genes: MetaCyc_GHZF_1858_MONOMER

602. MNXR26737_i, EC 3.4.17.13
   H2O + L-alanyl-gamma-D-glutamyl-meso-diaminopimelate-D-alanine <-> L-alanyl-gamma-D-glutamyl-meso-diaminopimelate + D-alanine zwitterion  (intracellular)
   Genes: MetaCyc_GHZF_1858_MONOMER

603. MNXR62278_i, EC 3.4.16.4
   H(+) + a peptidoglycan with D,D cross-link (S. aureus) + 4 D-alanine zwitterion + Undecaprenyl diphosphate <-> 2 a peptidoglycan dimer (S. aureus) + 3 H2O  (intracellular)
   Genes: MetaCyc_GHZF_1791_MONOMER

604. MNXR62347_i, EC 2.4.1.129
   H(+) + a peptidoglycan dimer (S. aureus) + Undecaprenyl diphosphate <-> 2 undecaprenyldiphospho-N-acetyl-(N-acetylglucosaminyl)muramoyl-L-alanyl-D-isoglutaminyl-(glycyl)5-L-lysyl-D-alanyl-D-alanine  (intracellular)
   Genes: MetaCyc_GHZF_137_MONOMER or MetaCyc_GHZF_819_MONOMER or MetaCyc_GHZF_1649_MONOMER

605. MNXR19851_i, EC 3.4.16.4
   D-alanine zwitterion + a N-acetylglucosamine--N-acetylmuramyl-(tetrapeptide) pyrophosphoryl-undecaprenol <-> a lipid II + H2O  (intracellular)
   Genes: MetaCyc_GHZF_1791_MONOMER

606. MNXR62358_i, EC 3.4.16.4
   H(+) + a peptidoglycan with D,D cross-link (E. faecium) + 4 D-alanine zwitterion + Undecaprenyl diphosphate <-> 2 a peptidoglycan dimer (E. faeciums) + 3 H2O  (intracellular)
   Genes: MetaCyc_GHZF_1791_MONOMER

607. MNXR62357_i, EC 2.4.1.129
   H(+) + a peptidoglycan dimer (E. faeciums) + Undecaprenyl diphosphate <-> 2 N-acetylmuramoyl-L-alanyl-D-isoglutaminyl-N-(β-D-asparaginyl)-L-lysyl-D-alanyl-D-alanine-diphosphoundecaprenyl-N-acetylglucosamine  (intracellular)
   Genes: MetaCyc_GHZF_137_MONOMER or MetaCyc_GHZF_819_MONOMER or MetaCyc_GHZF_1649_MONOMER

608. MNXR21182_i
   4 H2O + 2 a peptidoglycan dimer (mycobacteria) <-> H(+) + a peptidoglycan with D,D cross-links (mycobacteria) + 4 D-alanine zwitterion + ω, mono-trans,octa-cis-decaprenyl diphosphate  (intracellular)
   Genes: MetaCyc_GHZF_1649_MONOMER

609. MNXR21372_i, EC 2.4.1.-
   H(+) + ω, mono-trans,octa-cis-decaprenyl diphosphate + a peptidoglycan dimer (mycobacteria) <-> 2 N-acetylglucosamine--N-acetylmuramyl-(pentapeptide) pyrophosphoryl-decaprenol  (intracellular)
   Genes: MetaCyc_GHZF_1649_MONOMER

610. MNXR21181_i
   4 H2O + 2 a peptidoglycan dimer (mycobacteria) <-> H(+) + a peptidoglycan with L,D cross-links (mycobacteria) + 4 D-alanine zwitterion + ω, mono-trans,octa-cis-decaprenyl diphosphate  (intracellular)

611. MNXR61525_i, EC 2.4.1.129
   undecaprenyldiphosphonato-N-acetyl-(N-acetylglucosaminyl)muramoyl-L-alanyl-gamma-D-glutamyl-L-lysyl-D-alanyl-D-alanine + peptidoglycan <-> peptidoglycan + Undecaprenyl diphosphate  (intracellular)
   Genes: MetaCyc_GHZF_137_MONOMER or MetaCyc_GHZF_819_MONOMER or MetaCyc_GHZF_1649_MONOMER

612. MNXR61699_i, EC 3.2.1.17
   H2O + peptidoglycan <-> N-acetyl-D-glucosamine + a peptidoglycan with cleaved N-acetyl-glucosamine  (intracellular)
   Genes: MetaCyc_GHZF_490_MONOMER or MetaCyc_GHZF_1601_MONOMER

613. MNXR62645_i, EC 3.2.1.52
   H2O + beta-D-GlcpNAc-(1->4)-beta-D-GlcpNAc-(1->4)-beta-D-GlcpNAc <-> N-acetyl-D-glucosamine + N,N'-diacetylchitobiose  (intracellular)
   Genes: MetaCyc_GHZF_319_MONOMER

614. MNXR62355_i, EC 2.4.1.129
   H(+) + a peptidoglycan dimer (tetrapeptide) + Undecaprenyl diphosphate <-> 2 N-acetylmuramoyl-L-alanyl-D-isoglutaminyl-N-(β-D-asparaginyl)-L-lysyl-D-alanine-diphosphoundecaprenyl-N-acetylglucosamine  (intracellular)
   Genes: MetaCyc_GHZF_137_MONOMER or MetaCyc_GHZF_819_MONOMER or MetaCyc_GHZF_1649_MONOMER

615. MNXR63920_i, EC 2.4.1.129
   H(+) + a peptidoglycan dimer (meso-diaminopimelate containing) + Undecaprenyl diphosphate <-> 2 N-acetylmuramoyl-L-alanyl-D-glutamyl-meso-2,6-diaminopimelyl-D-alanyl-D-alanine-diphosphoundecaprenyl-N-acetylglucosamine  (intracellular)
   Genes: MetaCyc_GHZF_137_MONOMER or MetaCyc_GHZF_819_MONOMER or MetaCyc_GHZF_1649_MONOMER

616. D-arabinose-5-phosphate aldose-ketose-isomerase, EC 5.3.1.13
   D-arabinose 5-phosphate <-> D-ribulose 5-phosphate(2-)  (intracellular)
   Genes: MetaCyc_GHZF_841_MONOMER

617. 3-Hydroxy-2-methylpropanoyl-CoA hydrolase, EC 3.1.2.4
   H(+) + CoA + 3-hydroxy-2-isobutyrate <-> 3-hydroxy-2-methylpropanoyl-CoA(4-) + H2O  (intracellular)
   Genes: MetaCyc_GHZF_1102_MONOMER

618. MNXR62029_i, EC 4.2.1.17
   H2O + methylacrylyl-CoA <-> 3-hydroxy-2-methylpropanoyl-CoA(4-)  (intracellular)
   Genes: MetaCyc_GHZF_303_MONOMER or MetaCyc_GHZF_921_MONOMER or MetaCyc_GHZF_1102_MONOMER or MetaCyc_GHZF_2114_MONOMER or MetaCyc_GHZF_8_MONOMER or MetaCyc_GHZF_304_MONOMER or MetaCyc_GHZF_397_MONOMER

619. MNXR49336_i, EC 5.2.1.8
   peptidylproline (ω = 180) <-> peptidylproline (ω = 0)  (intracellular)
   Genes: MetaCyc_GHZF_687_MONOMER or MetaCyc_GHZF_1235_MONOMER or MetaCyc_GHZF_1654_MONOMER or MetaCyc_GHZF_1903_MONOMER or MetaCyc_GHZF_2139_MONOMER or MetaCyc_GHZF_832_MONOMER

620. MNXR62606_i, EC 3.1.1.29
   H2O + Asn-tRNA(Asn) <-> 2 H(+) + L-asparagine zwitterion + tRNA(Asn)  (intracellular)
   Genes: MetaCyc_GHZF_2157_MONOMER

621. MNXR61929_i, EC 4.1.99.3
   cyclobutadipyrimidine <-> DNA-Adjacent-Pyrimidines  (intracellular)
   Genes: MetaCyc_GHZF_770_MONOMER

622. RXN-14006
   S-methyl-5-thio-D-ribulose 1-phosphate(2-) <-> 1-methylthio-xylulose 5-phosphate: C6H11O7PS  (intracellular)

623. beta-Lactamhydrolase, EC 3.5.2.6
   beta-lactam + H2O <-> a substituted β-amino acid  (intracellular)
   Genes: MetaCyc_GHZF_1408_MONOMER

624. MNXR62102_i, EC 2.5.1.17
   ATP + cob(I)yrinate a,c-diamide <-> adenosylcob(III)yrinate a,c-diamide + triphosphate(4-)  (intracellular)
   Genes: MetaCyc_GHZF_1285_MONOMER

625. MNXR62778_i
   H(+) + H2O + N-methylmyosmine <-> H(+) + pseudooxynicotine  (intracellular)

626. MNXR19579_i, EC 2.7.13.3
   H(+) + a protein N-phospho-L-histidine + ADP <-> ATP + a [protein]-L-histidine  (intracellular)
   Genes: MetaCyc_GHZF_2140_MONOMER

627. MNXR62226_i, EC 4.1.2.25
   glycolaldehyde + 2-amino-6-(hydroxymethyl)-7,8-dihydropteridin-4-ol <-> 7,8-dihydromonapterin  (intracellular)
   Genes: MetaCyc_GHZF_1267_MONOMER

628. MNXR63326_i
   H2O + 1D-myo-inositol (2) monophosphate <-> myo-inositol + phosphate  (intracellular)

629. MNXR37344_i, EC 3.1.3.25
   H2O + myo-inositol monophosphate <-> myo-inositol + phosphate  (intracellular)
   Genes: MetaCyc_GHZF_421_MONOMER

630. MNXR58022_i, EC 3.1.3.25
   H2O + 1D-myo-inositol 6-phosphate(2-) <-> myo-inositol + phosphate  (intracellular)

631. MNXR62244_i, EC 3.1.3.25
   myo-inositol + phosphate <-> 1D-myo-inositol (5)-monophosphate + H2O  (intracellular)

632. MNXR21736_i, EC 1.11.1.19
   4 H(+) + phthalate(2-) + 2,2'-disulfonyl azobenzene + 3-[(4-amino-6-chloro-1,3,5-triazin-2-yl)amino]benzenesulfonate <-> Reactive Blue 5 + hydrogen peroxide  (intracellular)
   Genes: MetaCyc_GHZF_1239_MONOMER

633. MNXR24544_i, EC 2.3.1.-
   a (R)-3-hydroxylignoceroyl-[acp] <-> a trans-tetracos-2-enoyl-[acp] + H2O  (intracellular)

634. MNXR63871_i
   ADP + single-stranded DNA + phosphate <-> a supercoiled duplex DNA + ATP  (intracellular)
   Genes: MetaCyc_GHZF_259_MONOMER or MetaCyc_GHZF_923_MONOMER or MetaCyc_GHZF_1232_MONOMER or MetaCyc_GHZF_1861_MONOMER or MetaCyc_GHZF_2409_MONOMER

635. MNXR9339_i, EC 3.1.3.73
   H2O + adenosylcobalamin 5'-phosphate <-> adenosylcobalamin + phosphate  (intracellular)

636. MNXR24494_i, EC 2.3.1.-
   a (R)-3-hydroxyarachidoyl-[acp] <-> a trans-eicos-2-enoyl-[acp] + H2O  (intracellular)

637. MNXR20037_i, EC 5.3.3.14
   a cis-Δ3-decenoyl-[acp] <-> a trans-Δ2-decenoyl-[acp]  (intracellular)

638. MNXR20312_i
   a protein with oxidized disulfide bonds <-> a protein with reduced sulfide groups  (intracellular)
   Genes: MetaCyc_GHZF_1168_MONOMER

639. MNXR61645_i, EC 3.1.21.1
   double-stranded DNA <-> a 5' phosphodinucleotide + a 5'-phosphooligonucleotide  (intracellular)
   Genes: MetaCyc_GHZF_2365_MONOMER

640. MNXR63859_i, EC 3.1.11.5
   double-stranded DNA <-> a 5'-phosphooligonucleotide  (intracellular)
   Genes: MetaCyc_GHZF_1231_MONOMER

641. MNXR62919_i, EC 3.1.3.27
   H2O + phosphatidylglycerophosphate (1-octadecenoyl(9Z), 2-palmitoyl) <-> phosphate + 1-18:1-2-16:0-phosphatidylglycerol  (intracellular)
   Genes: MetaCyc_GHZF_2352_MONOMER

642. MNXR19655_i, EC 3.1.22.4
   DNA combined with exogenous DNA to form a recombinational junction <-> resolution of recombinational junction formation of two intact strands  (intracellular)
   Genes: MetaCyc_GHZF_146_MONOMER or MetaCyc_GHZF_1455_MONOMER or MetaCyc_GHZF_1474_MONOMER

643. MNXR20621_i, EC 1.11.1.7
   2 H2O + 2 a phenoxyl radical of a phenolic donor <-> a phenolic donor + hydrogen peroxide  (intracellular)
   Genes: MetaCyc_GHZF_1458_MONOMER

644. ATP:1,6-anhydro-N-acetylmuramate 6-phosphotransferase, EC 2.7.1.170
   H2O + 1,6-anhydro-N-acetyl-beta-muramate + ATP <-> H(+) + N-acetyl-beta-muramate 6-phosphate + ADP  (intracellular)
   Genes: MetaCyc_GHZF_2285_MONOMER

645. MNXR23441_i
   6 H(+) + 5-hydroxy-6-methylpyridine-3,4-dicarboxylate <-> 5-formyl-3-hydroxy-2-methylpyidine-4-carboxylate + H2O  (intracellular)

646. MNXR23442_i
   H(+) + 4-pyridoxate <-> 5-formyl-3-hydroxy-2-methylpyidine-4-carboxylate  (intracellular)

647. MNXR63595_i, EC 2.7.7.63
   AMP + a [lipoyl-carrier protein] N6-lipoyl-L-lysine <-> lipoyl-AMP(1-) + lipoylprotein  (intracellular)
   Genes: MetaCyc_GHZF_71_MONOMER

648. aryl-sulfate sulfohydrolase, EC 3.1.6.1
   H(+) + phenol + sulfate <-> aryl sulfate + H2O  (intracellular)
   Genes: MetaCyc_GHZF_1068_MONOMER

649. MNXR24139_i, EC 3.2.2.23
   an AP(apurinic or apyrimidinic) site created by glycosylic bond cleavage <-> a damaged DNA (purine or pyrimidine)  (intracellular)
   Genes: MetaCyc_GHZF_391_MONOMER

650. MNXR2316_i, EC 6.3.3.2
   (6R)-5,10-methenyltetrahydrofolate + ADP + phosphate <-> (6S)-5-formyltetrahydrofolate(2-) + ATP  (intracellular)
   Genes: MetaCyc_GHZF_2016_MONOMER

651. MNXR63890_i, EC 3.2.1.52
   N-acetyl-beta-D-glucosamine + 1,6-anhydro-N-acetyl-beta-muramate <-> N-acetyl-β-D-glucosamine(anhydrous)-N-acetylmuramate + H2O  (intracellular)
   Genes: MetaCyc_GHZF_319_MONOMER

652. MNXR24228_i, EC 3.5.1.28
   GlcNAc-1,6-anhMurNAc-L-Ala-γ-D-Glu-DAP-D-Ala + H2O <-> N-acetyl-β-D-glucosamine(anhydrous)-N-acetylmuramate + L-alanyl-gamma-D-glutamyl-meso-diaminopimelate-D-alanine  (intracellular)
   Genes: MetaCyc_GHZF_522_MONOMER or MetaCyc_GHZF_559_MONOMER

653. MNXR62415_i, EC 3.2.1.52
   H2O + an N-acetyl-D-galactosalaminyl-[glycoprotein] <-> Polysaccharide + N-acetyl-beta-D-galactosamine  (intracellular)
   Genes: MetaCyc_GHZF_319_MONOMER

654. MNXR63918_i, EC 3.1.2.-
   H2O + 3-trans,5-cis-tetradecadienoyl-CoA <-> H(+) + CoA + 3-trans,5-cis-tetradecadienoate  (intracellular)

655. MNXR63919_i
   3-trans,5-cis-tetradecadienoyl-CoA <-> 2-trans,5-cis-tetradecadienoyl-CoA  (intracellular)

656. MNXR24269_i
   H2O + 2-trans,5-cis-tetradecadienoyl-CoA <-> 3-hydroxy-5-cis-tetradecenoyl-CoA  (intracellular)
   Genes: MetaCyc_GHZF_303_MONOMER or MetaCyc_GHZF_921_MONOMER or MetaCyc_GHZF_1102_MONOMER or MetaCyc_GHZF_2114_MONOMER

657. MNXR48354_i, EC 5.4.99.12
   a tRNA pseudouridine38-40 <-> a tRNA uridine38-40  (intracellular)
   Genes: MetaCyc_GHZF_163_MONOMER or MetaCyc_GHZF_2024_MONOMER or MetaCyc_GHZF_1971_MONOMER

658. MNXR61838_i, EC 5.99.1.3
   ATP + double-stranded DNA <-> a negatively supercoiled DNA + ADP + phosphate  (intracellular)
   Genes: MetaCyc_GHZF_5_MONOMER or MetaCyc_GHZF_892_MONOMER or MetaCyc_GHZF_2249_MONOMER or MetaCyc_GHZF_2310_MONOMER

659. MNXR20040_i, EC 5.99.1.2
   a negatively supercoiled DNA <-> a relaxed DNA  (intracellular)
   Genes: MetaCyc_GHZF_402_MONOMER

660. MNXR11325_i, EC 2.7.8.26
   H(+) + GMP(3-) + adenosylcobalamin 5'-phosphate <-> adenosylcobinamide-GDP + alpha-ribazole 5'-phosphate(2-)  (intracellular)
   Genes: MetaCyc_GHZF_863_MONOMER

661. MNXR20475_i, EC 2.7.1.95
   H(+) + a kanamycin-3-phosphate + ADP <-> kanamycins + ATP  (intracellular)
   Genes: MetaCyc_GHZF_481_MONOMER or MetaCyc_GHZF_1786_MONOMER

662. BIOMASS_REACTION
   glycine + L-tyrosine zwitterion + L-aspartate(1-) + L-lysinium(1+) + L-threonine zwitterion + L-isoleucine zwitterion + L-leucine zwitterion + L-valine zwitterion + L-argininium(1+) + L-asparagine zwitterion + glutamate(1-) + L-glutamine zwitterion + L-proline + L-histidine zwitterion + L-alanine zwitterion + L-serine + L-cysteine zwitterion + L-methionine zwitterion + L-phenylalanine + L-tryptophan zwitterion + AMP + GMP(3-) + CMP + UMP(2-) + dAMP + dGMP(2-) + dCMP(2-) + dTMP + glycogen + ATP -> ADP + phosphate + biomass  (biomass)

663. MNXR62024_i, EC 1.3.8.-
   H(+) + isobutyryl-CoA + FAD <-> H(+) + FADH2 + methylacrylyl-CoA  (intracellular)
   Genes: MetaCyc_GHZF_2110_MONOMER

664. MNXR20651_i, EC 2.7.4.1
   ATP + long chain polyphosphate <-> long chain polyphosphate + ADP  (intracellular)
   Genes: MetaCyc_GHZF_1711_MONOMER

665. MNXR63593_i, EC 1.11.1.7
   hydrogen peroxide + 2 Betanidin <-> betanidin quinone + 2 H2O + Betanidin  (intracellular)
   Genes: MetaCyc_GHZF_1458_MONOMER

666. MNXR19827_i, EC 3.4.11.-, 3.4.11.2, 3.4.21.-
   polypeptide <-> 2 polypeptide  (intracellular)
   Genes: MetaCyc_GHZF_938_MONOMER

667. MNXR5103_i, EC 2.7.1.89
   H(+) + thiamine(1+) monophosphate(2-) + ADP <-> ATP + thiamine(1+)  (intracellular)